Organism: Allium sativum
Source: MapMan bin assignment (PLAZA 5.0)

Genes assigned to this bin (1):
- Asa7G01417

MapMan bin: RNA processing > organelle machinery > RNA modification > C-to-U RNA editing > PPR-type RNA editing factor activities > RNA editing factor (CWM1)
Identifier: 16.11.3.3.4.61
Parent bin: RNA processing > organelle machinery > RNA modification > C-to-U RNA editing > PPR-type RNA editing factor activities
